Arginine biosynthesis in Kluyvera intermedia NCTC12125

Genome GCF_900635475.1 (Gammaproteobacteria); 10 of 12 orthologous groups present.

- ArgA, N-acetylglutamate synthase (COG1246; EC 2.3.1.1): EL028_RS14015 (WP_062778591.1, 156 aa), EL028_RS15245 (WP_062778093.1, 144 aa), EL028_RS16750 (WP_062776493.1, 313 aa), EL028_RS21950 (WP_062773310.1, 443 aa)
  L-glutamate + acetyl-CoA = N-acetyl-L-glutamate + CoA + H(+)
- ArgB, N-acetylglutamate kinase (COG0548; EC 2.7.2.8): EL028_RS16430 (WP_062776594.1, 257 aa), EL028_RS21950 (WP_062773310.1, 443 aa)
  N-acetyl-L-glutamate + ATP = N-acetyl-L-glutamyl 5-phosphate + ADP
- ArgC, N-acetyl-gamma-glutamylphosphate reductase (COG0002; EC 1.2.1.38): EL028_RS16435 (WP_062776593.1, 334 aa)
  N-acetyl-L-glutamate 5-semialdehyde + phosphate + NADP(+) = N-acetyl-L-glutamyl 5-phosphate + NADPH + H(+)
- ArgD, Acetylornithine aminotransferase (COG0160; EC 2.6.1.11): EL028_RS04760 (WP_126440722.1, 461 aa), EL028_RS10610 (WP_062775260.1, 447 aa), EL028_RS18835 (WP_062775574.1, 421 aa)
  N(2)-acetyl-L-ornithine + 2-oxoglutarate = N-acetyl-L-glutamate 5-semialdehyde + L-glutamate
- ArgD, Acetylornithine aminotransferase (COG4992; EC 2.6.1.11;EC 2.6.1.17): EL028_RS07435 (WP_062774703.1, 406 aa), EL028_RS19235 (WP_062775694.1, 405 aa), EL028_RS20485 (WP_062774341.1, 463 aa)
  N(2)-acetyl-L-ornithine + 2-oxoglutarate = N-acetyl-L-glutamate 5-semialdehyde + L-glutamate; N-succinyl-(2S,6S)-2,6-diaminopimelate + 2-oxoglutarate = (S)-2-succinylamino-6-oxoheptanedioate + L-glutamate
- ArgE, Acetylornithine deacetylase (COG0624; EC 3.5.1.16): EL028_RS01130 (WP_062774428.1, 375 aa), EL028_RS16440 (WP_062776591.1, 383 aa)
  N(2)-acetyl-L-ornithine + H2O = L-ornithine + acetate
- CarA, Carbamoylphosphate synthase small subunit (COG0505; EC 6.3.5.5): EL028_RS13430 (WP_062771797.1, 382 aa)
  hydrogencarbonate + L-glutamine + 2 ATP + H2O = carbamoyl phosphate + L-glutamate + 2 ADP + phosphate + 2 H(+)
- CarB, Carbamoylphosphate synthase large subunit (COG0458; EC 6.3.5.5): EL028_RS13425 (WP_062771800.1, 1074 aa)
  hydrogencarbonate + L-glutamine + 2 ATP + H2O = carbamoyl phosphate + L-glutamate + 2 ADP + phosphate + 2 H(+)
- ArgG, Argininosuccinate synthase (COG0137; EC 6.3.4.5): EL028_RS20070 (WP_062774196.1, 447 aa)
  L-citrulline + L-aspartate + ATP = 2-(N(omega)-L-arginino)succinate + AMP + diphosphate + H(+)
- ArgH, Argininosuccinate lyase (COG0165; EC 4.3.2.1): EL028_RS16425 (WP_062776596.1, 457 aa)
  2-(N(omega)-L-arginino)succinate = fumarate + L-arginine
Not found in this genome: ArgJ (COG1364), ArgF (COG0078)
